RNA processing > pre-RNA splicing > spliceosome-associated non-snRNP MOS4-associated complex (MAC) > associated components > component MAC5
Lotus japonicus, MapMan bin assignment (MapMan store resource 543)

Identifier: 16.1.3.2.1
Parent bin: RNA processing > pre-RNA splicing > spliceosome-associated non-snRNP MOS4-associated complex (MAC) > associated components

Genes assigned to this bin (1):
- lotjagi6g1v0192500
